TRIM72: predicted functional interactions
Reactome functional interaction network. Organism: Homo sapiens.

TRIM72 has a predicted functional interaction (classifier score) with GSK3B (0.91), IRS1 (0.91), MYH9 (0.91), UBE2H (0.91).